Organism: Weissella coleopterorum. Proteins placed by automatic annotation (unreviewed entries).

Sub-pathway: UMP from uracil
Step 1 of 1: uracil phosphoribosyltransferase (EC 2.4.2.9). Genes: upp (G7084_01970, A0A6G8AZ09)
  UMP + diphosphate = 5-phospho-alpha-D-ribose 1-diphosphate + uracil [RHEA:13017]

Sub-pathway: UMP from uridine
Step 1 of 1: uridine/cytidine kinase (EC 2.7.1.48). Genes: udk (G7084_05310, A0A6G8B0M5)
  uridine + ATP = UMP + ADP + H(+) [RHEA:16825]
  cytidine + ATP = CMP + ADP + H(+) [RHEA:24674]

Pathway: UMP biosynthesis via salvage pathway (pyrimidine metabolism) in Weissella coleopterorum.
